Organism: Trifolium pratense
Source: MapMan bin assignment (PLAZA 5.0)

Genes assigned to this bin (2):
- TPR.G6172
- TPR.G6910

MapMan bin: Protein biosynthesis > ribosome biogenesis > small ribosomal subunit (SSU) > SSU proteome > component RPS24
Identifier: 17.1.3.1.25
Parent bin: Protein biosynthesis > ribosome biogenesis > small ribosomal subunit (SSU) > SSU proteome
